NAD(+) biosynthesis in Aestuariibaculum sediminum

Class: Cofactor biosynthesis. Proteins placed by automatic annotation (unreviewed entries).

Sub-pathway: iminoaspartate from L-aspartate (oxidase route)
Step 1 of 1: L-aspartate oxidase (EC 1.4.3.16). Genes: nadB (ICJ83_04920, A0A8J6Q202)
  L-aspartate + O2 = iminosuccinate + H2O2 [RHEA:25876]

Sub-pathway: quinolinate from L-kynurenine
Step 1 of 3: kynurenine 3-monooxygenase (EC 1.14.13.9). Genes: kmo (ICJ83_09600, A0A8J6PZM8)
  L-kynurenine + NADPH + O2 + H(+) = 3-hydroxy-L-kynurenine + NADP(+) + H2O [RHEA:20545]
Step 2 of 3: kynureninase (EC 3.7.1.3). Genes: kynU (ICJ83_09595, A0A8J6Q0D0)
  3-hydroxy-L-kynurenine + H2O = 3-hydroxyanthranilate + L-alanine + H(+) [RHEA:25143]
  L-kynurenine + H2O = anthranilate + L-alanine + H(+) [RHEA:16813]
Step 3 of 3: 3-hydroxyanthranilate 3,4-dioxygenase (EC 1.13.11.6). Genes: nbaC (ICJ83_09620, A0A8J6Q9D5)
  3-hydroxyanthranilate + O2 = (2Z,4Z)-2-amino-3-carboxymuconate 6-semialdehyde [RHEA:17953]

Sub-pathway: quinolinate from iminoaspartate
Step 1 of 1: quinolinate synthase (EC 2.5.1.72). Genes: nadA (ICJ83_04915, A0A8J6Q638)
  iminosuccinate + dihydroxyacetone phosphate = quinolinate + phosphate + 2 H2O + H(+) [RHEA:25888]

Sub-pathway: nicotinate D-ribonucleotide from quinolinate
Step 1 of 1: nicotinate-nucleotide diphosphorylase (carboxylating) (EC 2.4.2.19). Genes: nadC (ICJ83_14050, A0A8J6Q385)
  nicotinate beta-D-ribonucleotide + CO2 + diphosphate = quinolinate + 5-phospho-alpha-D-ribose 1-diphosphate + 2 H(+) [RHEA:12733]

Sub-pathway: deamido-NAD(+) from nicotinate D-ribonucleotide
Step 1 of 1: nicotinate-nucleotide adenylyltransferase (EC 2.7.7.18). Genes: nadD (ICJ83_03040, A0A8J6QFE0)
  nicotinate beta-D-ribonucleotide + ATP + H(+) = deamido-NAD(+) + diphosphate [RHEA:22860]

Sub-pathway: NAD(+) from deamido-NAD(+) (ammonia route)
Step 1 of 1: NAD(+) synthase (EC 6.3.1.5). Genes: nadE (ICJ83_12015, A0A8J6U852)
  deamido-NAD(+) + NH4(+) + ATP = AMP + diphosphate + NAD(+) + H(+) [RHEA:21188]
